Selenocysteinyl-tRNA(Sec) biosynthesis in Carnobacterium viridans

Class: Aminoacyl-tRNA biosynthesis. Proteins placed by automatic annotation (unreviewed entries).

Sub-pathway: L-seryl-tRNA(Sec) from L-serine and tRNA(Sec)
Step 1 of 1: serine--tRNA ligase (EC 6.1.1.11). Genes: serS (SAMN04487752_1849, A0A1H1A1N0)
  tRNA(Ser) + L-serine + ATP = L-seryl-tRNA(Ser) + AMP + diphosphate + H(+) [RHEA:12292]
  tRNA(Sec) + L-serine + ATP = L-seryl-tRNA(Sec) + AMP + diphosphate + H(+) [RHEA:42580]
